Organism: Rattus norvegicus (translated from human by orthology)

Regulation collected from pathway and interaction resources:
E2f4 regulates transcription of [this gene product] [HTRIdb; PMID 17531812]
Foxp3 regulates transcription of [this gene product] [HTRIdb; PMID 20554955]

Target: Cage1
Identifier: Q66HB6
Protein name: Cancer-associated gene 1 protein homolog